Organism: Scytalopus superciliaris. Proteins placed by automatic annotation (unreviewed entries).

Sub-pathway: (S)-lactate from pyruvate
Step 1 of 1: L-lactate dehydrogenase (EC 1.1.1.27). Genes: Ldhb (SCYSUP_R10598, A0A7L1Y9W9), Ldha (SCYSUP_R12193, A0A7L1YHD2)
  (S)-lactate + NAD(+) = pyruvate + NADH + H(+) [RHEA:23444]

Pathway: pyruvate fermentation to lactate (fermentation) in Scytalopus superciliaris.
